# TVP23C
Organism: Homo sapiens
Evidence: text mining, prediction, high-throughput screens or automatic expansion of pathway diagrams; not curated as such by hand
Identifier: Q96ET8
Protein name: Golgi apparatus membrane protein TVP23 homolog C

Text-mined or predicted regulation:
- Transcription factors without a cited paper, each regulates transcription of TVP23C: CTCF, EGR1, ETS1, FOS, FOXA1, GATA2, GATA3, PRDM14, SOX2, SPI1, STAT1, TAL1 [PAZAR, DoRothEA confidence D]